Multi-process regulation > SnRK1-kinase regulatory system > SnRK1 protein kinase complex > regulatory subunit beta
Arabidopsis thaliana, MapMan bin assignment (PLAZA 5.0)

Identifier: 27.3.1.2
Parent bin: Multi-process regulation > SnRK1-kinase regulatory system > SnRK1 protein kinase complex

Genes assigned to this bin (2):
- AT2G28060 (5'-AMP-activated protein kinase beta-2 subunit protein)
- AKINBETA1 (5'-AMP-activated protein kinase beta-2 subunit protein)
